# RNA biosynthesis > DNA-dependent RNA polymerase (Pol) complexes > Pol I-V shared regulatory components > subunit 3

Organism: Pisum sativum
Source: MapMan bin assignment (PLAZA 5.0)

Genes assigned to this bin (1):
- Psat7g129720

Identifier: 15.1.6.1
Parent bin: RNA biosynthesis > DNA-dependent RNA polymerase (Pol) complexes > Pol I-V shared regulatory components
